Organism: Oryza brachyantha
Source: MapMan bin assignment (PLAZA 5.0)

Genes assigned to this bin (1):
- LOC102699940 (cell cycle checkpoint protein RAD17)

MapMan bin: DNA damage response > DNA damage sensing and signalling > DNA damage checkpoint activation > 9-1-1 complex recruiting factor (RAD17)
Identifier: 14.1.3.3
Parent bin: DNA damage response > DNA damage sensing and signalling > DNA damage checkpoint activation
